One subsystem of KBase model GCF_001578105.1, a genome-scale metabolic model of Martelella sp. AD-3: 66 reactions and 63 genes.
The model file names no subsystems; reactions are grouped by the subsystem or pathway that their identifiers have in BiGG, VMH, KEGG or MetaCyc, so a group may be only a fragment of its pathway.

1. guanosine-3',5'-bis(diphosphate) 3'-diphosphohydrolase, EC 3.1.7.2
   H2O + Guanosine 3',5'-bis(diphosphate) → PPi + GDP  (cytosol)
   Genes: AZF01_RS08520

2. ATP:AMP phosphotransferase, EC 2.7.4.3
   ATP + AMP + H+ ⇌ 2 ADP  (cytosol)
   Genes: AZF01_RS05650

3. AMP phosphoribohydrolase, EC 3.2.2.4
   H2O + AMP ⇌ ribose-5-phosphate + Adenine  (cytosol)
   Genes: AZF01_RS11985

4. Adenine aminohydrolase, EC 3.5.4.2
   H2O + H+ + Adenine → NH3 + HYXN  (cytosol)
   Genes: AZF01_RS16500 and AZF01_RS19155 and AZF01_RS17210

5. IMP:diphosphate phospho-D-ribosyltransferase, EC 2.4.2.8
   PRPP + HYXN → PPi + H+ + IMP  (cytosol)
   Genes: AZF01_RS01380

6. IMP:L-aspartate ligase (GDP-forming), EC 6.3.4.4
   GTP + L-Aspartate + IMP → Phosphate + GDP + 2 H+ + Adenylosuccinate  (cytosol)
   Genes: AZF01_RS16205

7. N6-(1,2-dicarboxyethyl)AMP AMP-lyase (fumarate-forming), EC 4.3.2.2
   Adenylosuccinate ⇌ AMP + Fumarate  (cytosol)
   Genes: AZF01_RS11725

8. 1-(5'-Phosphoribosyl)-5-amino-4-(N-succinocarboxamide)-imidazole AMP-lyase, EC 4.3.2.2
   SAICAR ⇌ H+ + Fumarate + AICAR  (cytosol)
   Genes: AZF01_RS11725

9. 10-Formyltetrahydrofolate:5'-phosphoribosyl-5-amino-4-imidazolecarboxamide formyltransferase, EC 2.1.2.3
   10-Formyltetrahydrofolate + AICAR ⇌ Tetrahydrofolate + FAICAR  (cytosol)
   Genes: AZF01_RS00845

10. 10-Formyltetrahydrofolate:5'-phosphoribosylglycinamide formyltransferase, EC 2.1.2.2
   10-Formyltetrahydrofolate + GAR ⇌ H+ + Tetrahydrofolate + N-Formyl-GAR  (cytosol)
   Genes: AZF01_RS14830

11. 5'-Phosphoribosylformylglycinamide:L-glutamine amido-ligase (ADP-forming), EC 6.3.5.3
   H2O + ATP + L-Glutamine + N-Formyl-GAR → ADP + Phosphate + L-Glutamate + H+ + 5'-Phosphoribosylformylglycinamidine  (cytosol)
   Genes: AZF01_RS09655 and AZF01_RS06045 and AZF01_RS09650

12. 2-(Formamido)-N1-(5-phosphoribosyl)acetamidine cyclo-ligase (ADP-forming), EC 6.3.3.1
   ATP + 5'-Phosphoribosylformylglycinamidine ⇌ ADP + Phosphate + H+ + AIR  (cytosol)
   Genes: AZF01_RS14825

13. IMP 1,2-hydrolase (decyclizing), EC 2.1.2.3, 3.5.4.10
   H2O + IMP ⇌ FAICAR  (cytosol)
   Genes: AZF01_RS00845

14. Inosine 5'-monophosphate phosphohydrolase, EC 3.1.3.5, 3.1.3.99
   H2O + IMP → Phosphate + Inosine  (cytosol)
   Genes: AZF01_RS03015

15. inosine:phosphate alpha-D-ribosyltransferase, EC 2.4.2.1, 2.4.2.15
   Phosphate + Inosine ⇌ HYXN + Ribose 1-phosphate  (cytosol)
   Genes: AZF01_RS02415

16. hypoxanthine:NAD+ oxidoreductase, EC 1.17.1.4
   H2O + NAD + HYXN ⇌ NADH + H+ + XAN  (cytosol)
   Genes: AZF01_RS03890 or AZF01_RS03895 or AZF01_RS03895

17. xanthine:NAD+ oxidoreductase, EC 1.1.1.204, 1.17.1.4
   H2O + NAD + XAN → NADH + H+ + Urate  (cytosol)
   Genes: AZF01_RS03895 and AZF01_RS03890

18. Xanthosine ribohydrolase, EC 3.2.2.1, 3.2.2.8
   H2O + Xanthosine ⇌ D-Ribose + XAN  (cytosol)
   Genes: AZF01_RS08215 and AZF01_RS12595 and AZF01_RS17215

19. Adenosine ribohydrolase, EC 3.2.2.1, 3.2.2.7, 3.2.2.8
   H2O + Adenosine ⇌ D-Ribose + Adenine  (cytosol)
   Genes: AZF01_RS08215 and AZF01_RS12595 and AZF01_RS17215

20. Inosine ribohydrolase, EC 3.2.2.1, 3.2.2.2, 3.2.2.8
   H2O + Inosine ⇌ D-Ribose + HYXN  (cytosol)
   Genes: AZF01_RS08215 and AZF01_RS12595 and AZF01_RS17215

21. Guanosine ribohydrolase, EC 3.2.2.1, 3.2.2.8
   H2O + Guanosine ⇌ D-Ribose + Guanine  (cytosol)
   Genes: AZF01_RS08215 and AZF01_RS12595 and AZF01_RS17215

22. guanosine:phosphate alpha-D-ribosyltransferase, EC 2.4.2.1, 2.4.2.15
   Phosphate + Guanosine ⇌ Guanine + Ribose 1-phosphate  (cytosol)
   Genes: AZF01_RS02415

23. GMP:diphosphate 5-phospho-alpha-D-ribosyltransferase, EC 2.4.2.22, 2.4.2.7, 2.4.2.8
   PRPP + Guanine → PPi + H+ + GMP  (cytosol)
   Genes: AZF01_RS01380 or AZF01_RS12825

24. Guanosine 5'-monophosphate phosphohydrolase, EC 3.1.3.5
   H2O + GMP → Phosphate + Guanosine  (cytosol)
   Genes: AZF01_RS03015

25. ATP:GMP phosphotransferase, EC 2.7.4.8
   ATP + H+ + GMP ⇌ ADP + GDP  (cytosol)
   Genes: AZF01_RS00015 and AZF01_RS10370

26. Deoxyguanosine:orthophosphate ribosyltransferase, EC 2.4.2.1, 2.4.2.4
   Phosphate + Deoxyguanosine ⇌ Guanine + deoxyribose-1-phosphate  (cytosol)
   Genes: AZF01_RS02415

27. Guanine aminohydrolase, EC 3.5.4.3
   H2O + H+ + Guanine → NH3 + XAN  (cytosol)
   Genes: AZF01_RS03875

28. XMP:pyrophosphate phosphoribosyltransferase, EC 2.4.2.22, 2.4.2.8
   PRPP + XAN → PPi + H+ + XMP  (cytosol)
   Genes: AZF01_RS01380 or AZF01_RS12825

29. Xanthosine-5'-phosphate:L-glutamine amido-ligase (AMP-forming), EC 6.3.5.2
   H2O + ATP + L-Glutamine + XMP → PPi + AMP + L-Glutamate + 3 H+ + GMP  (cytosol)
   Genes: AZF01_RS13885

30. Xanthosine 5'-phosphate phosphohydrolase, EC 3.1.3.5
   H2O + XMP → Phosphate + Xanthosine  (cytosol)
   Genes: AZF01_RS03015

31. Xanthosine:orthophosphate ribosyltransferase, EC 2.4.2.-, 2.4.2.1
   Phosphate + Xanthosine ⇌ XAN + Ribose 1-phosphate  (cytosol)
   Genes: AZF01_RS02415

32. Adenosine:phosphate alpha-D-ribosyltransferase, EC 2.4.2.1
   Phosphate + Adenosine ⇌ Adenine + Ribose 1-phosphate  (cytosol)
   Genes: AZF01_RS02415

33. AMP:diphosphate phospho-D-ribosyltransferase, EC 2.4.2.7, 2.4.2.8
   PRPP + Adenine → PPi + AMP + H+  (cytosol)
   Genes: AZF01_RS00875 and AZF01_RS02770

34. Deoxyadenosine:orthophosphate ribosyltransferase, EC 2.4.2.1
   Phosphate + Deoxyadenosine ⇌ Adenine + deoxyribose-1-phosphate  (cytosol)
   Genes: AZF01_RS02415

35. Deoxyinosine:orthophosphate ribosyltransferase, EC 2.4.2.1, 2.4.2.4
   Phosphate + Deoxyinosine ⇌ HYXN + deoxyribose-1-phosphate  (cytosol)
   Genes: AZF01_RS02415

36. IMP:NAD+ oxidoreductase, EC 1.1.1.205
   H2O + NAD + IMP ⇌ NADH + H+ + XMP  (cytosol)
   Genes: AZF01_RS03730

37. 1-(5-Phospho-D-ribosyl)-5-amino-4-imidazolecarboxylate carboxy-lyase, EC 4.1.1.21
   H+ + 5'-Phosphoribosyl-4-carboxy-5-aminoimidazole → CO2 + AIR  (cytosol)
   Genes: (AZF01_RS00165 and AZF01_RS00170) or AZF01_RS00170 or AZF01_RS00165

38. 2'-Deoxyguanosine 5'-monophosphate phosphohydrolase, EC 3.1.3.5
   H2O + dGMP → Phosphate + Deoxyguanosine  (cytosol)
   Genes: AZF01_RS03015

39. dGTP triphosphohydrolase, EC 3.1.5.1
   H2O + dGTP ⇌ Deoxyguanosine + Triphosphate  (cytosol)
   Genes: AZF01_RS06650

40. 2'-Deoxyguanosine 5'-triphosphate:oxydized-thioredoxin 2'-oxidoreductase, EC 1.17.4.2
   GTP + trdrd → H2O + dGTP + trdox  (cytosol)
   Genes: AZF01_RS19885

41. ATP:dGDP phosphotransferase, EC 2.7.4.6
   ATP + dGDP ⇌ ADP + dGTP  (cytosol)
   Genes: AZF01_RS10165

42. Allantoate amidinohydrolase, EC 3.5.3.4
   H2O + Allantoate ⇌ Urea + Ureidoglycolate  (cytosol)
   Genes: AZF01_RS03850

43. Urea amidohydrolase, EC 3.5.1.5
   H2O + 2 H+ + Urea → CO2 + 2 NH3  (cytosol)
   Genes: (AZF01_RS03065 and AZF01_RS14095 and AZF01_RS03070 and AZF01_RS03075 and AZF01_RS14085 and AZF01_RS14100) or (AZF01_RS04560 and AZF01_RS03080 and AZF01_RS14105 and AZF01_RS04550 and AZF01_RS03090 and AZF01_RS03085 and AZF01_RS04555 and AZF01_RS03095)

44. (S)-ureidoglycolate amidohydrolase (decarboxylating), EC 3.5.1.116, 3.5.3.19
   H2O + 2 H+ + Ureidoglycolate → CO2 + 2 NH3 + Glyoxalate  (cytosol)
   Genes: AZF01_RS03855

45. rxn04457
   5-Hydroxy-2-oxo-4-ureido-2,5-dihydro-1H-imidazole-5-carboxylate → CO2 + (R)-Allantoin  (cytosol)

46. 5-phosphoribosylamine:diphosphate phospho-alpha-D-ribosyltransferase (glutamate-amidating), EC 2.4.2.14
   H2O + L-Glutamine + PRPP → PPi + L-Glutamate + H+ + 5-Phosphoribosylamine  (cytosol)
   Genes: AZF01_RS10475

47. 5-Phospho-D-ribosylamine:glycine ligase (ADP-forming), EC 6.3.4.13
   ATP + Glycine + 5-Phosphoribosylamine → ADP + Phosphate + H+ + GAR  (cytosol)
   Genes: AZF01_RS15815

48. ATP:GDP phosphotransferase, EC 2.7.4.6
   ATP + GDP ⇌ ADP + GTP  (cytosol)
   Genes: AZF01_RS10165

49. Adenosine 5'-monophosphate phosphohydrolase, EC 3.1.3.5
   H2O + AMP → Phosphate + Adenosine  (cytosol)
   Genes: AZF01_RS03015

50. Adenosine aminohydrolase, EC 3.5.4.4
   H2O + H+ + Adenosine → NH3 + Inosine  (cytosol)
   Genes: AZF01_RS14025

51. ATP:(d)GMP phosphotransferase, EC 2.7.4.12, 2.7.4.8
   ATP + H+ + dGMP ⇌ ADP + dGDP  (cytosol)
   Genes: AZF01_RS00015 and AZF01_RS10370

52. 1-(5-Phosphoribosyl)-5-amino-4-carboxyimidazole:L-aspartate ligase (ADP-forming), EC 6.3.2.6
   ATP + L-Aspartate + 5'-Phosphoribosyl-4-carboxy-5-aminoimidazole → ADP + Phosphate + H+ + SAICAR  (cytosol)
   Genes: AZF01_RS09660 and AZF01_RS15595

53. ATP:IDP phosphotransferase, EC 2.7.4.6
   ATP + IDP ⇌ ADP + ITP  (cytosol)
   Genes: AZF01_RS10165

54. ADPribose ribophosphohydrolase, EC 3.6.1.-, 3.6.1.13, 3.6.1.21
   H2O + ADPribose → AMP + 2 H+ + ribose-5-phosphate  (cytosol)
   Genes: AZF01_RS19385

55. 2'-Deoxyadenosine 5'-diphosphate:oxidized-thioredoxin 2'-oxidoreductase, EC 1.17.4.1
   ADP + trdrd → H2O + dADP + trdox  (cytosol)
   Genes: AZF01_RS20865 and AZF01_RS20855 and AZF01_RS20860

56. ATP:dAMP phosphotransferase, EC 2.7.4.11, 2.7.4.3
   ATP + H+ + dAMP ⇌ ADP + dADP  (cytosol)
   Genes: AZF01_RS05650

57. ATP:dADP phosphotransferase, EC 2.7.4.6
   ATP + dADP ⇌ ADP + dATP  (cytosol)
   Genes: AZF01_RS10165

58. ATP:sulfate adenylyltransferase, EC 2.7.7.4
   ATP + Sulfate ⇌ PPi + APS  (cytosol)
   Genes: AZF01_RS09235 or AZF01_RS09230

59. ATP:adenylylsulfate 3'-phosphotransferase, EC 2.7.1.25
   ATP + APS ⇌ ADP + 3-phosphoadenylylsulfate + H+  (cytosol)
   Genes: AZF01_RS09230

60. ATP:GTP 3'-diphosphotransferase, EC 2.7.6.5
   ATP + GTP ⇌ AMP + 2 H+ + Guanosine 5'-triphosphate,3'-diphosphate  (cytosol)
   Genes: AZF01_RS08520

61. 2',3'-Cyclic AMP 3'-nucleotidohydrolase, EC 3.1.4.16
   H2O + 2',3'-Cyclic AMP → H+ + 3'-AMP  (cytosol)
   Genes: AZF01_RS08410

62. 2',3'-Cyclic GMP 3'-nucleotidohydrolase, EC 3.1.4.16
   H2O + 2',3'-Cyclic GMP → H+ + Gp  (cytosol)
   Genes: AZF01_RS08410

63. 2'-Deoxyadenosine 5'-monophosphate phosphohydrolase, EC 3.1.3.5
   H2O + dAMP → Phosphate + Deoxyadenosine  (cytosol)
   Genes: AZF01_RS03015

64. Deoxyadenosine aminohydrolase, EC 3.5.4.4
   H2O + H+ + Deoxyadenosine → NH3 + Deoxyinosine  (cytosol)
   Genes: AZF01_RS14025

65. 2'-Deoxyguanosine 5'-diphosphate:oxidized-thioredoxin 2'-oxidoreductase, EC 1.17.4.1
   GDP + trdrd → H2O + dGDP + trdox  (cytosol)
   Genes: AZF01_RS20865 and AZF01_RS20855 and AZF01_RS20860

66. 2'-Deoxyadenosine 5'-triphosphate:oxydized-thioredoxin 2'-oxidoreductase, EC 1.17.4.2
   ATP + trdrd → H2O + dATP + trdox  (cytosol)
   Genes: AZF01_RS19885

Genes: AZF01_RS01380, AZF01_RS02415, AZF01_RS11725, AZF01_RS03890, AZF01_RS03895, AZF01_RS09230, AZF01_RS08520, AZF01_RS03855, AZF01_RS05650, AZF01_RS16500, AZF01_RS19155, AZF01_RS17210, AZF01_RS03015, AZF01_RS11985, AZF01_RS00165, AZF01_RS00170, AZF01_RS13885, AZF01_RS19885, AZF01_RS03850, AZF01_RS08215, AZF01_RS12595, AZF01_RS17215, AZF01_RS00875, AZF01_RS02770, AZF01_RS10475, AZF01_RS10165, AZF01_RS16205, AZF01_RS06650, AZF01_RS00015, AZF01_RS10370, AZF01_RS12825, AZF01_RS09660, AZF01_RS15595, AZF01_RS00845, AZF01_RS19385, AZF01_RS15815, AZF01_RS20865, AZF01_RS20855, AZF01_RS20860, AZF01_RS09235, AZF01_RS03065, AZF01_RS14095, AZF01_RS03070, AZF01_RS03075, AZF01_RS14085, AZF01_RS14100, AZF01_RS04560, AZF01_RS03080, AZF01_RS14105, AZF01_RS04550, AZF01_RS03090, AZF01_RS03085, AZF01_RS04555, AZF01_RS03095, AZF01_RS14825, AZF01_RS08410, AZF01_RS03730, AZF01_RS09655, AZF01_RS06045, AZF01_RS09650, AZF01_RS03875, AZF01_RS14830, AZF01_RS14025

Subsystem: Purine metabolism